UDP-alpha-D-glucuronate biosynthesis in Thalassovita litoralis

Class: Nucleotide-sugar biosynthesis. Proteins placed by automatic annotation (unreviewed entries).

Sub-pathway: UDP-alpha-D-glucuronate from UDP-alpha-D-glucose
Step 1 of 1: UDP-glucose 6-dehydrogenase (EC 1.1.1.22). Genes: SAMN06265173_108128 (A0A521D311), SAMN06265173_11548 (A0A521EAG4)
  UDP-alpha-D-glucose + 2 NAD(+) + H2O = UDP-alpha-D-glucuronate + 2 NADH + 3 H(+) [RHEA:23596]
